Organism: Thermohalobacter berrensis. Proteins placed by automatic annotation (unreviewed entries).

Other members. Genes: lspA (BET03_00455, A0A419TA49)

Pathway: lipoprotein biosynthesis (signal peptide cleavage) (protein modification) in Thermohalobacter berrensis.
